PanModelwithfullOG (Yeast-Species-GEMs, pan): genome-scale metabolic model of Saccharomyces cerevisiae S288C

The model has 4589 reactions, 3141 metabolites and 3754 genes. Metabolites by compartment: cytoplasm 1273, mitochondrion 319, extracellular 269, endoplasmic reticulum membrane 238, lipid particle 145, mitochondrial membrane 145, endoplasmic reticulum 138, peroxisome 133, cell envelope 121, vacuolar membrane 86, nucleus 80, Golgi membrane 79, Golgi 61, vacuole 54.

Subsystems (reactions, genes):
- Reactions with no subsystem: 2502, 2359
- Biosynthesis of secondary metabolites: 601, 698
- Glycerophospholipid metabolism: 572, 51
- Glycerolipid metabolism: 331, 47
- Biosynthesis of antibiotics: 279, 564
- Exchange and demand reactions: 247, 0
- Phosphatidylinositol signaling system: 216, 28
- Inositol phosphate metabolism: 200, 31
- Biosynthesis of amino acids: 137, 359
- Steroid biosynthesis: 115, 41
- Fatty acid metabolism: 106, 65
- Carbon metabolism: 98, 290
- Peroxisome: 91, 39
- Fatty acid degradation: 90, 45
- Purine metabolism: 80, 148
- Sphingolipid metabolism: 80, 18
- Biosynthesis of unsaturated fatty acids: 79, 21
- Gluconeogenesis: 69, 165
- Glycolysis: 69, 165
- Pyrimidine metabolism: 57, 98
- 2-Oxocarboxylic acid metabolism: 54, 128
- Pyruvate metabolism: 50, 131
- Cysteine and methionine metabolism: 50, 83
- Valine, leucine and isoleucine degradation: 49, 47
- Glycine, serine and threonine metabolism: 47, 109
- Fatty acid elongation: 41, 12
- Terpenoid backbone biosynthesis: 36, 22
- Aminoacyl-tRNA biosynthesis: 36, 108
- Fatty acid biosynthesis: 35, 41
- Glyoxylate and dicarboxylate metabolism: 33, 84
- Autophagy - yeast: 33, 19
- Arginine and proline metabolism: 32, 32
- Tyrosine metabolism: 32, 57
- Citrate cycle (TCA cycle): 32, 114
- Phenylalanine, tyrosine and tryptophan biosynthesis: 31, 46
- Alanine, aspartate and glutamate metabolism: 30, 92
- MAPK signaling pathway - yeast: 29, 28
- Tryptophan metabolism: 26, 47
- Nicotinate and nicotinamide metabolism: 26, 51
- One carbon pool by folate: 26, 42
- Endocytosis: 24, 3
- Pantothenate and CoA biosynthesis: 23, 39
- Propanoate metabolism: 23, 59
- Valine, leucine and isoleucine biosynthesis: 22, 46
- Arginine biosynthesis: 22, 40
- Glutathione metabolism: 21, 64
- Pentose phosphate pathway: 20, 56
- Starch and sucrose metabolism: 19, 105
- Histidine metabolism: 19, 31
- Phenylalanine metabolism: 19, 31
- Sulfur metabolism: 18, 104
- beta-Alanine metabolism: 18, 21
- Fructose and mannose metabolism: 18, 48
- Amino sugar and nucleotide sugar metabolism: 18, 50
- Phosphonate and phosphinate metabolism: 18, 3
- Phagosome: 18, 17
- Lysine biosynthesis: 16, 62
- Mitophagy - yeast: 16, 2
- AGE-RAGE signaling pathway in diabetic complications: 16, 1
- Oxidative phosphorylation: 15, 165
- Lysine degradation: 15, 38
- Pentose and glucuronate interconversions: 15, 30
- Porphyrin and chlorophyll metabolism: 14, 27
- Thiamine metabolism: 13, 25
- Riboflavin metabolism: 12, 15
- Folate biosynthesis: 12, 15
- Selenocompound metabolism: 11, 27
- Biotin metabolism: 11, 17
- Galactose metabolism: 11, 72
- Butanoate metabolism: 10, 24
- Ubiquinone and other terpenoid-quinone biosynthesis: 10, 19
- ABC transporters: 10, 6
- Vitamin B6 metabolism: 8, 11
- Autophagy - other: 8, 3
- Glycosylphosphatidylinositol (GPI)-anchor biosynthesis: 7, 14
- Meiosis - yeast: 5, 63
- Synthesis and degradation of ketone bodies: 4, 5
- Longevity regulating pathway - multiple species: 4, 12
- Nitrogen metabolism: 4, 17
- C5-Branched dibasic acid metabolism: 3, 13
- Monobactam biosynthesis: 3, 11
- N-Glycan biosynthesis: 3, 6
- RNA degradation: 3, 15
- Taurine and hypotaurine metabolism: 3, 5
- Sesquiterpenoid and triterpenoid biosynthesis: 3, 4
- Atrazine degradation: 2, 5
- Various types of N-glycan biosynthesis: 2, 10
- Other types of O-glycan biosynthesis: 2, 13
- Carbapenem biosynthesis: 2, 5
- Cell cycle - yeast: 1, 3
- Mannose type O-glycan biosynthesis: 1, 4
- Sulfur relay system: 1, 2

Biomass reaction biomass pseudoreaction: 55.3 ATP + 55.3 H2O + lipid + protein + carbohydrate + RNA + DNA + cofactor + ion => 55.3 ADP + biomass + 55.3 H+ + 55.3 phosphate